Organism: Massilia eurypsychrophila. Proteins placed by automatic annotation (unreviewed entries).

Sub-pathway: (S)-tetrahydrodipicolinate from L-aspartate
Step 1 of 4: aspartate kinase (EC 2.7.2.4). Genes: CR105_19580 (A0A2G8TAY9)
  L-aspartate + ATP = 4-phospho-L-aspartate + ADP [RHEA:23776]
Step 2 of 4: aspartate-semialdehyde dehydrogenase (EC 1.2.1.11). Genes: asd (CR105_18150, A0A2G8TCE1)
  L-aspartate 4-semialdehyde + phosphate + NADP(+) = 4-phospho-L-aspartate + NADPH + H(+) [RHEA:24284]
Step 3 of 4: 4-hydroxy-tetrahydrodipicolinate synthase (EC 4.3.3.7). Genes: dapA (CR105_17895, A0A2G8TCB8)
  L-aspartate 4-semialdehyde + pyruvate = (2S,4S)-4-hydroxy-2,3,4,5-tetrahydrodipicolinate + H2O + H(+) [RHEA:34171]
Step 4 of 4: 4-hydroxy-tetrahydrodipicolinate reductase (EC 1.17.1.8). Genes: dapB (CR105_05035, A0A2G8TK63)
  (S)-2,3,4,5-tetrahydrodipicolinate + NADP(+) + H2O = (2S,4S)-4-hydroxy-2,3,4,5-tetrahydrodipicolinate + NADPH + H(+) [RHEA:35331]
  (S)-2,3,4,5-tetrahydrodipicolinate + NAD(+) + H2O = (2S,4S)-4-hydroxy-2,3,4,5-tetrahydrodipicolinate + NADH + H(+) [RHEA:35323]

Sub-pathway: LL-2,6-diaminopimelate from (S)-tetrahydrodipicolinate (succinylase route)
Step 1 of 3: 2,3,4,5-tetrahydropyridine-2,6-dicarboxylate N-succinyltransferase (EC 2.3.1.117). Genes: dapD (CR105_14115, A0A2G8TDX3)
  (S)-2,3,4,5-tetrahydrodipicolinate + succinyl-CoA + H2O = (S)-2-succinylamino-6-oxoheptanedioate + CoA [RHEA:17325]
Step 3 of 3: succinyl-diaminopimelate desuccinylase (EC 3.5.1.18). Genes: dapE (CR105_14160, A0A2G8TDW5)
  N-succinyl-(2S,6S)-2,6-diaminopimelate + H2O = (2S,6S)-2,6-diaminopimelate + succinate [RHEA:22608]

Sub-pathway: DL-2,6-diaminopimelate from LL-2,6-diaminopimelate
Step 1 of 1: diaminopimelate epimerase (EC 5.1.1.7). Genes: dapF (CR105_24775, A0A2G8T8K1)
  (2S,6S)-2,6-diaminopimelate = meso-2,6-diaminopimelate [RHEA:15393]

Sub-pathway: L-lysine from DL-2,6-diaminopimelate
Step 1 of 1: diaminopimelate decarboxylase (EC 4.1.1.20). Genes: lysA (CR105_15400, A0A2G8TDI3)
  meso-2,6-diaminopimelate + H(+) = L-lysine + CO2 [RHEA:15101]

Pathway: L-lysine biosynthesis via DAP pathway (amino-acid biosynthesis) in Massilia eurypsychrophila.
